Organism: Homo sapiens

Predicted complexes listed under this subunit:
1. CWF19L2, [this subunit] [hu.MAP3]
2. NDC80, BUB1, BUB1B, DAP3, CENPE, PMF1, NUF2, MIS12, [this subunit] [Compleat, NetworkBlast]

Subunit: XAB2